A KEGG organism pathway
Organism: Fervidobacterium pennivorans (Prokaryotes > Bacteria > Thermotogota > Fervidobacterium)
The steps and any description are KEGG's general ones. This genome's genes are matched to them by orthology.

Reactions:
  Acetoacetyl-CoA => Acetyl-CoA. 2 Acetyl-CoA <=> CoA + Acetoacetyl-CoA (R00238, EC 2.3.1.9). Catalysed by acetyl-CoA C-acetyltransferase: Ferpe_0219.
  Glutaconyl-1-CoA => Crotonoyl-CoA. Glutaconyl-1-CoA <=> Crotonoyl-CoA + CO2 (R03028, EC 1.3.8.6, 7.2.4.5). Catalysed by carboxybiotin decarboxylase: Ferpe_1633, Ferpe_1665; glutaconyl-CoA/methylmalonyl-CoA decarboxylase subunit gamma: Ferpe_1624; glutaconyl-CoA/methylmalonyl-CoA decarboxylase subunit delta: Ferpe_1625.

The pathway described above: Benzoate degradation - Fervidobacterium pennivorans
KEGG pathway fpe00362
Class: Metabolism > Xenobiotics biodegradation and metabolism
